Pathway: mTOR signaling pathway - Bombus terrestris (buff-tailed bumblebee)
KEGG pathway bter04150
Organism: Bombus terrestris (buff-tailed bumblebee) (Eukaryotes > Animals > Insects > Hymenoptera)
The steps and any description are KEGG's general ones. This genome's genes are matched to them by orthology.
Class: Environmental Information Processing > Signal transduction

Interactions and regulation (reference wiring, genes placed by orthology)
mio group (mio, Nup44A, Wdr24, Wdr59, Sec13) inhibits Iml1/Nprl2/Nprl3.
Iml1/Nprl2/Nprl3 inhibits RagA-B.
RagA-B binds RagC-D.
mnd/gb binds CD98hc.
AMP activates AMPKalpha.
AMPKalpha activates the complex of Tsc1/gig/100644214 [TSC2] + TBC1d7 by phosphorylation.
AMPKalpha inhibits Tor by phosphorylation.
The complex of Tsc1/gig/100644214 [TSC2] + TBC1d7 inhibits Rheb.
Rheb activates Tor.
Tor binds Lst8, raptor and Tti1.
Tor activates CLIP-190, Lpin and 100648597 [RPS6KB]/100646461 [RPS6KB] by phosphorylation.
Tor inhibits Atg1 by phosphorylation.
100648597 [RPS6KB]/100646461 [RPS6KB] activates eIF4B and 100643777 [RP-S6e]/100646070 [RP-S6e] by phosphorylation.
The complex of Lkb1 + Mo25 activates AMPKalpha by phosphorylation.
100650379 [SLC38A9] activates Lamtor1 group (Lamtor1, Lamtor2, Lamtor3, Lamtor4, Lamtor5).
Lamtor1 group activates the complex of RagA-B + RagC-D.
The complex of RagA-B + RagC-D activates Tor.
Vha55 group (Vha55, Vha44, Vha36-1, Vha26, Vha14-1, Vha13, VhaSFD, 100643332 [ATPeV1A]) activates Lamtor1 group.
100650662 [FNIP2] activates the complex of RagA-B + RagC-D.
Skp2 inhibits RagA-B by ubiquitination.
wg group (wg, Wnt2, Wnt10, 100652118 [WNT4], 100650651 [WNT5], 100647833 [WNT6], 100646489 [WNT11]) activates the complex of fz/fz2 + arr.
The complex of fz/fz2 + arr activates dsh.
dsh inhibits 100645880 [GSK3B].
100645880 [GSK3B] activates the complex of Tsc1/gig/100644214 [TSC2] + TBC1d7 by phosphorylation.
fz/fz2 binds arr.
IKKbeta inhibits the complex of Tsc1/gig/100644214 [TSC2] + TBC1d7 by phosphorylation.
Pten inhibits Phosphatidylinositol-3,4,5-trisphosphate by phosphorylation.
Phosphatidylinositol-3,4,5-trisphosphate activates Pdk1.
Pdk1 activates Akt by phosphorylation.
Akt inhibits PRAS40 and the complex of Tsc1/gig/100644214 [TSC2] + TBC1d7 by phosphorylation.
PRAS40 inhibits raptor and Tor.
100648980 [IGF1]/100646077 [INS] activates InR-2/100645413 [INSR].
InR-2/100645413 [INSR] activates drk and chico.
drk activates Sos.
Sos activates Ras85D.
Ras85D activates Raf.
Raf activates Dsor1 by phosphorylation.
Dsor1 activates rl by phosphorylation.
rl activates 100647294 [RPS6KA] by phosphorylation.
rl inhibits the complex of Tsc1/gig/100644214 [TSC2] + TBC1d7 by phosphorylation.
100647294 [RPS6KA] inhibits the complex of Tsc1/gig/100644214 [TSC2] + TBC1d7 by phosphorylation.
chico activates Pi3K92E/Pi3K21B by phosphorylation.
Pi3K92E/Pi3K21B activates Phosphatidylinositol-3,4,5-trisphosphate.
Pi3K92E/Pi3K21B activates Tor by phosphorylation.
Tor binds rictor.
Tor activates Rho1 and Pkc53E by phosphorylation.
rictor binds Sin1.
100648597 [RPS6KB]/100646461 [RPS6KB] inhibits chico by phosphorylation.

Genes
mnd (100645983): large neutral amino acids transporter small subunit 2 [K13780]
gb (100651208): Y+L amino acid transporter 2 [K13780]
CD98hc (110119287): neutral and basic amino acid transport protein rBAT [K06519]
100650379: sodium-coupled neutral amino acid transporter 9 homolog isoform X1 [K14995]
100643332: V-type proton ATPase catalytic subunit A [K02145; EC 7.1.2.2]
Vha55 (100644823): V-type proton ATPase subunit B [K02147]
Vha44 (100644844): V-type proton ATPase subunit C isoform X1 [K02148]
Vha36-1 (100643813): V-type proton ATPase subunit D [K02149]
Vha26 (100648858): V-type proton ATPase subunit E [K02150]
Vha14-1 (100651333): V-type proton ATPase subunit F [K02151]
Vha13 (100644800): V-type proton ATPase subunit G [K02152]
VhaSFD (100648051): V-type proton ATPase subunit H isoform X2 [K02144]
Lamtor1 (100646649): ragulator complex protein LAMTOR1 [K20397]
Lamtor2 (100643005): ragulator complex protein LAMTOR2 [K20398]
Lamtor3 (100651173): ragulator complex protein LAMTOR3-A [K04370]
Lamtor4 (100646319): ragulator complex protein LAMTOR4 homolog [K20399]
Lamtor5 (100651819): uncharacterized protein LOC100651819 [K16344]
100650662: folliculin-interacting protein 1 [K20401]
RagA-B (100651012): ras-related GTP-binding protein A [K16185]
RagC-D (100642342): ras-related GTP-binding protein D [K16186]
mio (100651457): WD repeat-containing protein mio-B [K20407]
Nup44A (100647770): nucleoporin SEH1 isoform X1 [K14299]
Wdr24 (100645877): WD repeat-containing protein 24 [K20408]
Wdr59 (100649970): WD repeat-containing protein 59 isoform X1 [K20409]
Sec13 (100648130): protein SEC13 homolog [K14004]
Iml1 (100645421): LOW QUALITY PROTEIN: DEP domain-containing protein 5 [K20404]
Nprl2 (100646911): nitrogen permease regulator 2-like protein isoform X3 [K20405]
Nprl3 (100644948): nitrogen permease regulator 3-like protein isoform X1 [K20406]
Skp2 (100650657): S-phase kinase-associated protein 2 isoform X1 [K03875]
raptor (100646513): regulatory-associated protein of mTOR isoform X3 [K07204]
PRAS40 (100645428): uncharacterized protein LOC100645428 [K16184]
Tor (100649664): serine/threonine-protein kinase mTOR [K07203; EC 2.7.11.1]
Lst8 (100648246): target of rapamycin complex subunit lst8 [K08266]
Tti1 (100651363): TELO2-interacting protein 1 homolog [K20403]
CLIP-190 (100651361): restin homolog isoform X1 [K10421]
Lpin (100649067): phosphatidate phosphatase LPIN3 [K15728; EC 3.1.3.4]
Atg1 (100644361): serine/threonine-protein kinase unc-51 [K08269; EC 2.7.11.1]
eIF4EHP (100647769): eukaryotic translation initiation factor 4E type 2 isoform X1 [K03259]
eIF4E4 (100647630): eukaryotic translation initiation factor 4E-1A isoform X1 [K03259]
100648597: ribosomal protein S6 kinase beta-1 [K04688; EC 2.7.11.1]
100646461: LOW QUALITY PROTEIN: ribosomal protein S6 kinase beta-1 [K04688; EC 2.7.11.1]
eIF4B (100651635): eukaryotic translation initiation factor 4B [K03258]
100643777: 40S ribosomal protein S6 [K02991]
100646070: 40S ribosomal protein S6 [K02991]
Lkb1 (100647871): serine/threonine-protein kinase STK11 isoform X2 [K07298; EC 2.7.11.1]
Mo25 (100647327): protein Mo25 isoform X1 [K08272]
AMPKalpha (100643177): 5'-AMP-activated protein kinase catalytic subunit alpha-2 [K07198; EC 2.7.11.31]
Tsc1 (100647028): hamartin isoform X1 [K07206]
100644214: tuberin-like [K07207]
gig (100645475): tuberin [K07207]
TBC1d7 (100642422): TBC1 domain family member 7 [K20396]
Rheb (100644046): GTP-binding protein Rheb homolog [K07208]
wg (100650550): protein Wnt-1 [K03209]
100652118: protein Wnt-1 isoform X1 [K00408]
100650651: protein Wnt-5b [K00444]
100647833: protein Wnt-6 isoform X2 [K00445]
Wnt2 (100646705): protein Wnt-7b isoform X2 [K00572]
Wnt10 (100647715): protein Wnt-10b [K01357]
100646489: protein Wnt-11b-1 isoform X1 [K01384]
fz (100644081): LOW QUALITY PROTEIN: frizzled-7-B [K02432]
fz2 (100643816): frizzled-2 [K02375]
arr (100648695): low-density lipoprotein receptor-related protein 6 [K03068]
dsh (100647590): segment polarity protein dishevelled homolog DVL-3 isoform X1 [K02353]
100645880: glycogen synthase kinase-3 beta isoform X4 [K03083; EC 2.7.11.26]
IKKbeta (100642917): inhibitor of nuclear factor kappa-B kinase subunit beta isoform X1 [K07209; EC 2.7.11.10]
100646077: LIRP isoform X2 [K04526]
100648980: insulin-like growth factor I, juvenile form [K05459]
100645413: insulin-like peptide receptor isoform X2 [K04527; EC 2.7.10.1]
InR-2 (100650952): insulin-like peptide receptor [K04527; EC 2.7.10.1]
drk (100650501): protein enhancer of sevenless 2B [K04364]
Sos (100643983): protein son of sevenless isoform X1 [K03099]
Ras85D (100644593): ras-like protein 1 [K07827]
Raf (100645437): raf homolog serine/threonine-protein kinase phl [K04365; EC 2.7.11.1]
Dsor1 (100649968): dual specificity mitogen-activated protein kinase kinase dSOR1 [K04368; EC 2.7.12.2]
rl (100651240): mitogen-activated protein kinase 1 [K04371; EC 2.7.11.24]
100647294: ribosomal protein S6 kinase 2 beta isoform X1 [K04373; EC 2.7.11.1]
chico (100644779): insulin receptor substrate 1 isoform X3 [K16172]
Pi3K21B (100643962): uncharacterized protein LOC100643962 isoform X1 [K02649]
Pi3K92E (100646352): phosphatidylinositol 4,5-bisphosphate 3-kinase catalytic subunit delta isoform [K00922; EC 2.7.1.153]
Pten (100643227): phosphatidylinositol 3,4,5-trisphosphate 3-phosphatase and dual-specificity protein phosphatase PTEN isoform X1 [K01110; EC 3.1.3.16, 3.1.3.48, 3.1.3.67]
Pdk1 (100644761): 3-phosphoinositide-dependent protein kinase 1 isoform X1 [K06276; EC 2.7.11.1]
Akt (100643457): RAC serine/threonine-protein kinase [K04456; EC 2.7.11.1]
Sin1 (100650595): target of rapamycin complex 2 subunit MAPKAP1 [K20410]
rictor (100644653): rapamycin-insensitive companion of mTOR [K08267]
Rho1 (100649013): ras-like GTP-binding protein Rho1 isoform X1 [K04513]
Pkc53E (100643492): protein kinase C, brain isozyme isoform X2 [K02677; EC 2.7.11.13]
